Glyoxylate and dicarboxylate metabolism in Serratia fonticola RB 25
Subsystem of AGORA2 Serratia fonticola RB 25, a genome-scale metabolic model of Serratia fonticola RB 25, version 2.01. It holds 10 reactions and 21 genes.

reaction | equation | compartment | EC | gene rule | PMID
FDH: Formate Dehydrogenase | Formate + NAD+ => CO2 + NADH | cytosol | 1.2.1.2 | g.214943.CDS.4296 or g.214943.CDS.867 or (g.214943.CDS.2625 or g.214943.CDS.2075 or g.214943.CDS.2740) or (g.214943.CDS.4631 or g.214943.CDS.2111) or (g.214943.CDS.2774 or g.214943.CDS.4663) or g.214943.CDS.2449 | -
GCALDL: Glycoaldehyde:CO2 ligase | CO2 + glycolaldehyde => H+ + 3-hydroxypyruvate | cytosol | 4.1.1.40 | g.214943.CDS.806 or g.214943.CDS.3734 or g.214943.CDS.4571 | -
HPYRI: hydroxypyruvate isomerase | 3-hydroxypyruvate <=> 2-Hydroxy-3-oxopropanoate | cytosol | 5.3.1.22 | g.214943.CDS.4268 | -
TRSAR: tartronate semialdehyde reductase irreversible | 2-Hydroxy-3-oxopropanoate + H+ + NADH => D-glycerate + NAD+ | cytosol | - | g.214943.CDS.3148 or g.214943.CDS.3148 | -
GLYCK2: Glycerate Kinase | ATP + D-glycerate => D-Glycerate 2-phosphate + ADP + H+ | cytosol | 2.7.1.165, 2.7.1.31 | g.214943.CDS.4443 | -
TRSARry: tartronate semialdehyde reductase, NADP | 2-Hydroxy-3-oxopropanoate + H+ + NADPH <=> D-glycerate + NADP+ | cytosol | 1.1.1.60 | g.214943.CDS.3148 or g.214943.CDS.3148 | -
GLXS: Glyoxylate synthase, reversible | CoA + H+ + L-malate <=> Acetyl-CoA + glyoxylate + H2O | cytosol | 2.3.3.9 | g.214943.CDS.1266 | -
GLXO1: Glyoxylate Oxidase | glyoxylate + H2O + NAD+ => 2 H+ + NADH + oxalate(2-) | cytosol | - | g.214943.CDS.2777 or g.214943.CDS.1192 or g.214943.CDS.1621 | -
LCARS: lacaldehyde reductase (S-propane-1,2-diol forming) | H+ + (S)-lactaldehyde + NADH <=> (S)-propane-1,2-diol + NAD+ | cytosol | 1.1.1.77 | - | -
PGLYCP: Phosphoglycolate Phosphatase | 2-phosphonatoglycolate(3-) + H2O => glycolate + phosphate | cytosol | 3.1.3.18 | g.214943.CDS.2619 | -